EMBL GEMs Demequina lutea NBRC 106155: Fatty acid activation
Organism: Demequina lutea NBRC 106155
3 reactions and 2 genes.
The model file names no subsystems; reactions are grouped by the subsystem or pathway that their identifiers have in BiGG, VMH, KEGG or MetaCyc, so a group may be only a fragment of its pathway.

1. Fatty acid  CoA ligase  hexadecanoate (FACOAL160), EC 6.2.1.3
   ATP + CoA + Hexadecanoate (n-C16:0) -> AMP + Palmitoyl-CoA (n-C16:0CoA) + Diphosphate  (cytosol)
   Genes: WP_062074635.1 or WP_062075030.1

2. Fatty acid  CoA ligase  hexadecenoate (FACOAL161)
   ATP + CoA + Hexadecenoate (n-C16:1) -> AMP + Hexadecenoyl-CoA (n-C16:1CoA) + Diphosphate  (cytosol)
   Genes: WP_062074635.1

3. Fatty acid  CoA ligase  octadecenoate (FACOAL181)
   ATP + CoA + Octadecenoate (n-C18:1) -> AMP + Octadecenoyl-CoA (n-C18:1CoA) + Diphosphate  (cytosol)
   Genes: WP_062074635.1